Organism: Carica papaya
Source: MapMan bin assignment (PLAZA 5.0)

C-24 methyltransferase (2):
Cpa.g.sc125.30, Cpa.g.sc26.259

Obtusifoliol 14-alpha demethylase (1):
Cpa.g.sc119.42

Delta14 reductase (1):
Cpa.g.sc599.2

Delta8-delta7 isomerase (1):
Cpa.g.sc38.60

C-5 desaturase (1):
Cpa.g.sc170.51

Delta7 reductase (1):
Cpa.g.sc155.15

Cyclopropylsterol isomerase (1):
Cpa.g.sc13.142

C-22 desaturase (1):
Cpa.g.sc166.19

MapMan bin: Lipid metabolism > phytosterol biosynthesis > plant sterol pathway
Identifier: 5.5.1
Parent bin: Lipid metabolism > phytosterol biosynthesis
Child terms with annotated genes: Lipid metabolism > phytosterol biosynthesis > plant sterol pathway > sterol C-24 methyltransferase (2); Lipid metabolism > phytosterol biosynthesis > plant sterol pathway > obtusifoliol 14-alpha demethylase (1); Lipid metabolism > phytosterol biosynthesis > plant sterol pathway > sterol delta14 reductase (1); Lipid metabolism > phytosterol biosynthesis > plant sterol pathway > sterol delta8-delta7 isomerase (1); Lipid metabolism > phytosterol biosynthesis > plant sterol pathway > delta7-sterol C-5 desaturase (1); Lipid metabolism > phytosterol biosynthesis > plant sterol pathway > sterol delta7 reductase (1); Lipid metabolism > phytosterol biosynthesis > plant sterol pathway > cyclopropylsterol isomerase (CPI) (1); Lipid metabolism > phytosterol biosynthesis > plant sterol pathway > sterol C-22 desaturase (1)
